Organism: Helianthus annuus
Source: MapMan bin assignment (PLAZA 5.0)

Genes assigned to this bin (5):
HanXRQChr11g0325531, HanXRQChr10g0303571, HanXRQChr10g0303561, HanXRQChr16g0514341, HanXRQChr14g0451101

MapMan bin: Protein biosynthesis > translation initiation > Pre-Initiation Complex (PIC) module > eIF2 Met-tRNA binding factor activity > eIF2-GTP hydrolysis activating factor (eIF5)
Identifier: 17.4.1.2.2
Parent bin: Protein biosynthesis > translation initiation > Pre-Initiation Complex (PIC) module > eIF2 Met-tRNA binding factor activity
